MapMan bin: Vesicle trafficking > multi-pathway trafficking regulation > target membrane fusion > SNARE membrane fusion complexes > Qbc-type SNARE components
Species: Beta vulgaris subsp. vulgaris
Database: MapMan bin assignment (MapMan store resource 534)
Identifier: 22.5.3.1.3
Parent bin: Vesicle trafficking > multi-pathway trafficking regulation > target membrane fusion > SNARE membrane fusion complexes
Child terms with annotated genes: Vesicle trafficking > multi-pathway trafficking regulation > target membrane fusion > SNARE membrane fusion complexes > Qbc-type SNARE components > SNAP25-group component (2)

Vesicle trafficking > multi-pathway trafficking regulation > target membrane fusion > SNARE membrane fusion complexes > Qbc-type SNARE components > SNAP25-group component (2):
- bv6_136880_dejq
- bv5_113890_romz
